# Chromatin organisation > post-translational histone modification > histone lysine methylation > class-I histone methyltransferase activities > PRC2 histone methylation complex > associated protein factors > histone H3 methylation reader (PWO)

Organism: Eucalyptus grandis
Source: MapMan bin assignment (PLAZA 5.0)

Genes assigned to this bin (2):
- LOC104449946 (uncharacterized protein At1g51745)
- LOC104424285 (uncharacterized protein At1g51745)

Identifier: 12.3.3.2.1.2.6
Parent bin: Chromatin organisation > post-translational histone modification > histone lysine methylation > class-I histone methyltransferase activities > PRC2 histone methylation complex > associated protein factors
